Gut microbiome atlas model msp_0761: Citrate cycle (TCA cycle)
Organism: unclassified Clostridiales 5 (metagenomic species pangenome msp_0761)
8 reactions.
The model file names no subsystems; reactions are grouped by the subsystem or pathway that their identifiers have in BiGG, VMH, KEGG or MetaCyc, so a group may be only a fragment of its pathway.

1. Oxalosuccinate:NADP+ oxidoreductase (decarboxylating) (rxn00199), EC 1.1.1.42
   H+ + Oxalosuccinate => CO2 + 2-Oxoglutarate  (cytosol)

2. Pyruvate:carbon-dioxide ligase (ADP-forming) (rxn00250), EC 6.4.1.1
   ATP + Pyruvate + H2CO3 <=> ADP + Phosphate + Oxaloacetate + H+  (cytosol)

3. Citrate oxaloacetate-lyase ((pro-3S)-CH2COO- -> acetyl-CoA) (rxn00256), EC 2.3.3.1, 2.3.3.3, 4.1.3.7
   H2O + Acetyl-CoA + Oxaloacetate => CoA + H+ + Citrate  (cytosol)

4. citrate hydro-lyase (rxn00974), EC 4.2.1.3, 4.2.1.4
   Citrate <=> H2O + cis-Aconitate  (cytosol)

5. isocitrate hydro-lyase (rxn01388), EC 4.2.1.3
   Isocitrate <=> H2O + cis-Aconitate  (cytosol)

6. (S)-Malate hydro-lyase (rxn00799), EC 4.2.1.2
   L-Malate <=> H2O + Fumarate  (cytosol)

7. Succinate:ubiquinone oxidoreductase (rxn06109), EC 1.3.5.1
   Succinate + Q <=> Fumarate + QH2  (cytosol)

8. Isocitrate:NADP+ oxidoreductase (decarboxylating) (rxn01387), EC 1.1.1.42
   NADPH + H+ + Oxalosuccinate => NADP + Isocitrate  (cytosol)